One subsystem of EMBL GEMs Prevotella oryzae DSM 17970, a genome-scale metabolic model of Prevotella oryzae DSM 17970: 9 reactions and 9 genes.
The model file names no subsystems; reactions are grouped by the subsystem or pathway that their identifiers have in BiGG, VMH, KEGG or MetaCyc, so a group may be only a fragment of its pathway.

1. D-serine dehydrogenase
   Nicotinamide adenine dinucleotide phosphate + D-Serine ⇌ 2-Aminomalonate semialdehyde + H+ + Nicotinamide adenine dinucleotide phosphate - reduced  (cytosol)
   Genes: WP_036878912.1

2. L-serine dehydrogenase, EC 1.1.1.276
   Nicotinamide adenine dinucleotide phosphate + L-Serine ⇌ 2-Aminomalonate semialdehyde + H+ + Nicotinamide adenine dinucleotide phosphate - reduced  (cytosol)
   Genes: WP_036878912.1

3. Glycerate kinase, EC 2.7.1.31
   ATP + (R)-Glycerate → D-Glycerate 2-phosphate + ADP + H+  (cytosol)
   Genes: WP_036877707.1

4. Phosphoglycerate dehydrogenase, EC 1.1.1.95
   3-Phospho-D-glycerate + Nicotinamide adenine dinucleotide → 3-Phosphohydroxypyruvate + H+ + Nicotinamide adenine dinucleotide - reduced  (cytosol)
   Genes: WP_036876914.1

5. Phosphoserine transaminase, EC 2.6.1.52
   3-Phosphohydroxypyruvate + L-Glutamate → 2-Oxoglutarate + O-Phospho-L-serine  (cytosol)
   Genes: WP_036876912.1

6. Phosphoserine phosphatase (L-serine), EC 3.1.3.3
   H2O + O-Phospho-L-serine → Phosphate + L-Serine  (cytosol)
   Genes: WP_036881087.1

7. Glycine hydroxymethyltransferase, reversible, EC 2.1.2.1
   L-Serine + 5,6,7,8-Tetrahydrofolate ⇌ Glycine + H2O + 5,10-Methylenetetrahydrofolate  (cytosol)
   Genes: WP_036876788.1

8. Glycine C-acetyltransferase, EC 2.3.1.37
   Acetyl-CoA + Glycine ⇌ L-2-Amino-3-oxobutanoate + Coenzyme A  (cytosol)
   Genes: WP_036877221.1

9. L-serine deaminase, EC 4.3.1.19
   L-Serine → Ammonium + Pyruvate  (cytosol)
   Genes: WP_036876940.1 or WP_036878019.1

Subsystem: Glycine and Serine Metabolism